L-isoleucine biosynthesis in Microdochium bolleyi

Class: Amino-acid biosynthesis. Proteins placed by automatic annotation (unreviewed entries).

Sub-pathway: 2-oxobutanoate from L-threonine
Step 1 of 1: threonine ammonia-lyase (EC 4.3.1.19). Genes: Micbo1qcDRAFT_189622 (A0A136IX80)
  L-threonine = 2-oxobutanoate + NH4(+) [RHEA:22108]

Sub-pathway: L-isoleucine from 2-oxobutanoate
Step 1 of 4: acetolactate synthase (EC 2.2.1.6). Genes: Micbo1qcDRAFT_157761 (A0A136JEW9)
  2 pyruvate + H(+) = (2S)-2-acetolactate + CO2 [RHEA:25249]
Step 2 of 4: ketol-acid reductoisomerase (NADP(+)) (EC 1.1.1.86); ketol-acid reductoisomerase [NAD(P)(+)] (EC 1.1.1.383). Genes: Micbo1qcDRAFT_167171 (A0A136IRQ0)
  (2R)-2,3-dihydroxy-3-methylbutanoate + NADP(+) = (2S)-2-acetolactate + NADPH + H(+) [RHEA:22068]
  (2R,3R)-2,3-dihydroxy-3-methylpentanoate + NADP(+) = (S)-2-ethyl-2-hydroxy-3-oxobutanoate + NADPH + H(+) [RHEA:13493]
Step 3 of 4: dihydroxy-acid dehydratase (EC 4.2.1.9). Genes: Micbo1qcDRAFT_160762 (A0A136J6U1)
  (2R)-2,3-dihydroxy-3-methylbutanoate = 3-methyl-2-oxobutanoate + H2O [RHEA:24809]
  (2R,3R)-2,3-dihydroxy-3-methylpentanoate = (S)-3-methyl-2-oxopentanoate + H2O [RHEA:27694]
Step 3 of 4: dihydroxy-acid dehydratase (EC 4.2.1.9). Genes: Micbo1qcDRAFT_150611 (A0A136IUN0)
  (2R,3R)-2,3-dihydroxy-3-methylpentanoate = (S)-3-methyl-2-oxopentanoate + H2O [RHEA:27694]
  (2R)-2,3-dihydroxy-3-methylbutanoate = 3-methyl-2-oxobutanoate + H2O [RHEA:24809]

Not placed at a step:
Other members. Genes: Micbo1qcDRAFT_113670 (A0A136JIC3)
